D-tagatose 6-phosphate degradation in Xenorhabdus thuongxuanensis

Class: Carbohydrate metabolism. Proteins placed by automatic annotation (unreviewed entries).

Other members. Genes: Xentx_00326 (A0A1Q5U844), Xentx_00320 (A0A1Q5U864)
